# Mismatch repair - Actomonas lomoniglobus
KEGG pathway slom03430
Organism: Actomonas lomoniglobus (Prokaryotes > Bacteria > Verrucomicrobiota > Actomonas)
The steps and any description are KEGG's general ones. This genome's genes are matched to them by orthology.
Class: Genetic Information Processing > Replication and repair

Genes
* mutS (PXH66_08070): DNA mismatch repair protein MutS [K03555]
* mutL (PXH66_11900): DNA mismatch repair endonuclease MutL [K03572]
* PXH66_03185: ATP-dependent helicase [K03657; EC 5.6.2.4]
* xseA (PXH66_02665): exodeoxyribonuclease VII large subunit [K03601; EC 3.1.11.6]
* xseB (PXH66_10685): exodeoxyribonuclease VII small subunit [K03602; EC 3.1.11.6]
* recJ (PXH66_07800): single-stranded-DNA-specific exonuclease RecJ [K07462; EC 3.1.-.-]
* ssb (PXH66_04085): single-stranded DNA-binding protein [K03111]
* dnaE (PXH66_12780): DNA polymerase III subunit alpha [K02337; EC 2.7.7.7]
* dnaN (PXH66_19340): DNA polymerase III subunit beta [K02338; EC 2.7.7.7]
* dnaX (PXH66_03590): DNA polymerase III subunit gamma/tau [K02343; EC 2.7.7.7]
* holA (PXH66_21255): DNA polymerase III subunit delta [K02340; EC 2.7.7.7]
* PXH66_00190: 3'-5' exonuclease [K02342; EC 2.7.7.7]
* PXH66_15985: 3'-5' exonuclease [K02342; EC 2.7.7.7]
* PXH66_22505: 3'-5' exonuclease [K02342; EC 2.7.7.7]
* ligA (PXH66_14495): NAD-dependent DNA ligase LigA [K01972; EC 6.5.1.2]
* ligA (PXH66_15640): NAD-dependent DNA ligase LigA [K01972; EC 6.5.1.2]
